One subsystem of EMBL GEMs Streptococcus caballi DSM 19004, a genome-scale metabolic model of Streptococcus caballi DSM 19004: 12 reactions and 9 genes.
The model file names no subsystems; reactions are grouped by the subsystem or pathway that their identifiers have in BiGG, VMH, KEGG or MetaCyc, so a group may be only a fragment of its pathway.

- Cys-Gly + H2O => L-Cysteine + Glycine in the cytosol. Alanyl aminopeptidase (cys-gly) (EC 3.4.13.18), encoded by WP_018364652.1 or WP_018364750.1.
- O-Acetyl-L-serine + Reduced thioredoxin + Thiosulfate <=> Acetate + L-Cysteine + H+ + Sulfite + Oxidized thioredoxin in the cytosol. Cysteine synthase  Thiosulfate (EC 2.5.1.47, 2.5.1.49, 4.2.99.8), encoded by WP_018364826.1.
- L-Cysteine => L-Alanine + Sulfur in the cytosol. Cysteine desulfurase, encoded by WP_018364750.1.
- 5 H+ + 3 NADPH + Sulfite => 3 H2O + Hydrogen sulfide + 3 NADP+ in the cytosol. Sulfite reductase  NADPH2 (EC 1.8.1.2), encoded by WP_018363579.1.
- O-Acetyl-L-serine + Hydrogen sulfide => Acetate + L-Cysteine + H+ in the cytosol. Cysteine synthase (EC 2.5.1.65), encoded by WP_018364826.1.
- O-Acetyl-L-serine + Hydrogen sulfide => Acetate + L-Cysteine in the cytosol. Cysteine synthase (EC 2.5.1.47, 2.5.1.65), encoded by WP_018364826.1.
- ATP + GTP + H2O + Sulfate => Adenosine 5'-phosphosulfate + GDP + Phosphate + Diphosphate in the cytosol. Sulfate adenyltransferase (EC 2.7.7.4), encoded by WP_018364059.1.
- Adenosine 5'-phosphosulfate + ATP => ADP + H+ + 3'-Phosphoadenylyl sulfate in the cytosol. Adenylyl-sulfate kinase (EC 2.7.1.25), encoded by WP_018365367.1.
- 3'-Phosphoadenylyl sulfate + Reduced thioredoxin => 2 H+ + Adenosine 3',5'-bisphosphate + Sulfite + Oxidized thioredoxin in the cytosol. Phosphoadenylyl-sulfate reductase (thioredoxin) (EC 1.8.4.8), encoded by WP_018363903.1.
- H2O + Adenosine 3',5'-bisphosphate => AMP + Phosphate in the cytosol. 3',5'-bisphosphate nucleotidase (EC 3.1.3.7), no gene assigned.
- Acetyl-CoA + L-Serine <=> O-Acetyl-L-serine + CoA in the cytosol. Serine O-acetyltransferase (EC 2.3.1.30), encoded by WP_018364592.1.
- O-Acetyl-L-serine + Thiosulfate => Acetate + S-Sulfo-L-cysteine in the cytosol. O-acetyl-L-serine sulfhydrylase (EC 2.5.1.47), encoded by WP_018364212.1 or WP_018364826.1.

Genes: WP_018365367.1, WP_018364826.1, WP_018364652.1, WP_018364750.1, WP_018363903.1, WP_018364059.1, WP_018364592.1, WP_018364212.1, WP_018363579.1

Subsystem: Cysteine Metabolism